apigenin glycosides biosynthesis

Organism: Zea mays Tzi8
Source: MaizeGDB_E2P2_Tzi8 E2P2 pathway table (computationally predicted pathway/genome database)

Identifier: PWY-6010
Pathway class: Flavone Biosynthesis
Linked pathways: apigenin -> luteolin biosynthesis
Expected taxonomic range: Viridiplantae
Expected taxonomic range: Viridiplantae
References: PMID 5058406, 6497385, 1939145, 16137727, 11130659, 12224601, 18645020

Summary (from the reference record of this pathway):
Flavonoids are highly diverse class of plant secondary metabolites (with about 9000 compounds have been identified so far [PMID 16137727] synthesized by the phenylpropanoid pathway. They exhibit a wide range of biological functions in higher plants such as UV protection, flower coloration, and antimicrobial activity [PMID 11130659]. They also exhibit antioxidant and anticancer properties [PMID 12224601] [PMID 18645020]. Flavones Flavones are a class of flavonoid synthesized from flavanones as the direct biosynthetical precursor. Flavone formation in various tissues of a wide range of higher and lower plant species is catalyzed by the flavone synthase belong to the plant cytochrome P450 superfamily[PMID 18645020]. The flavones can be classified into several subgroups Based on (i) hydroxylation, (ii) O-methylation, (iii) C-methylation, (iv) isoprenylation, or (v) methylenedioxy substitutions. Flavones mostly occur as 7-O-glycosides, but substitution can be found at any other hydroxylated position also

Reaction steps:
1. apigenin + UDP-α-D-glucose => 7-O-β-D-glucosyl-apigenin + UDP + H+ (EC 2.4.1.81; RXN-5021)
   no enzyme is linked to this step in the database
2. 7-O-β-D-glucosyl-apigenin + malonyl-CoA => apigenin 7-O(6-malonyl-β-D-glucoside) + coenzyme A (EC 2.3.1.115; RXN-9700)
   enzyme: isoflavone-7-O-beta-glucoside 6''-O-malonyltransferase, encoded by Zm00042ab066700, Zm00042ab098200, Zm00042ab199220, Zm00042ab235220, Zm00042ab434710
3. UDP-β-L-rhamnose + 7-O-β-D-glucosyl-apigenin => apigenin 7-O-neohesperidoside + UDP + H+ (EC 2.4.1.236; RXN-9699)
   no enzyme is linked to this step in the database
   follows step 1
4. 7-O-β-D-glucosyl-apigenin + UDP-D-apiose => H+ + 7-O-(β-D-apiofuranosyl-(1-2)-β-D-glucosyl)-apigenin + UDP (EC 2.4.2.25; FLAVONE-APIOSYLTRANSFERASE-RXN)
   no enzyme is linked to this step in the database
   follows step 1
5. UDP-α-D-glucose + 7-O-β-D-glucosyl-apigenin => apigenin-7-O-gentiobioside + UDP + H+ (EC 2.4.1.-; RXN-13800)
   no enzyme is linked to this step in the database
   follows step 1

Genes (5): Zm00042ab066700, Zm00042ab098200, Zm00042ab199220, Zm00042ab235220, Zm00042ab434710
